S-adenosyl-L-methionine biosynthesis in Massilia cavernae

Class: Amino-acid biosynthesis. Proteins placed by automatic annotation (unreviewed entries).

Sub-pathway: S-adenosyl-L-methionine from L-methionine
Step 1 of 1: methionine adenosyltransferase (EC 2.5.1.6). Genes: metK (D3872_16710, A0A418XQP8)
  L-methionine + ATP + H2O = S-adenosyl-L-methionine + phosphate + diphosphate [RHEA:21080]
